# Chromatin organisation > nucleosome remodeling > SWI/SNF chromatin remodeling complexes > BAF-type modules > component GLTSCR

Organism: Acer truncatum
Source: MapMan bin assignment (PLAZA 5.0)

Genes assigned to this bin (1):
- Atru.chr12.1851

Identifier: 12.4.1.2.4
Parent bin: Chromatin organisation > nucleosome remodeling > SWI/SNF chromatin remodeling complexes > BAF-type modules
